Organism: Carpinus fangiana
Source: MapMan bin assignment (PLAZA 5.0)

Genes assigned to this bin (1):
- Cfa023119

MapMan bin: Chromatin organisation > nucleosome remodeling > SWR1 chromatin remodeling complex > ATPase component PIE1
Identifier: 12.4.4.1
Parent bin: Chromatin organisation > nucleosome remodeling > SWR1 chromatin remodeling complex
